Arginine biosynthesis in Plantibacter sp. PA-3-X8

Genome GCF_003856975.1 (Actinomycetota); 12 of 12 orthologous groups present.

- ArgA, N-acetylglutamate synthase (COG1246; EC 2.3.1.1): EAO79_RS00725 (WP_164486857.1, 152 aa), EAO79_RS02030 (WP_124767598.1, 146 aa), EAO79_RS08785 (WP_124768749.1, 172 aa), EAO79_RS18665 (WP_164486982.1, 166 aa), EAO79_RS18875 (WP_124769984.1, 145 aa)
- ArgJ, Glutamate N-acetyltransferase (ornithine transacetylase) (COG1364; EC 2.3.1.1;EC 2.3.1.35): EAO79_RS15245 (WP_079707059.1, 389 aa)
- ArgB, N-acetylglutamate kinase (COG0548; EC 2.7.2.8): EAO79_RS15240 (WP_124769490.1, 301 aa)
- ArgC, N-acetyl-gamma-glutamylphosphate reductase (COG0002; EC 1.2.1.38): EAO79_RS15250 (WP_064294415.1, 347 aa)
- ArgD, Acetylornithine aminotransferase (COG0160; EC 2.6.1.11): EAO79_RS01465 (WP_124767518.1, 452 aa), EAO79_RS08085 (WP_124768649.1, 454 aa), EAO79_RS15985 (WP_121291798.1, 457 aa), EAO79_RS16230 (WP_124769601.1, 447 aa)
- ArgD, Acetylornithine aminotransferase (COG4992; EC 2.6.1.11;EC 2.6.1.17): EAO79_RS15235 (WP_124769489.1, 394 aa)
- ArgE, Acetylornithine deacetylase (COG0624; EC 3.5.1.16): EAO79_RS01835 (WP_124767574.1, 405 aa), EAO79_RS03335 (WP_206428277.1, 380 aa), EAO79_RS04195 (WP_124767903.1, 442 aa), EAO79_RS06130 (WP_124768383.1, 398 aa), EAO79_RS11105 (WP_124769018.1, 365 aa), EAO79_RS13090 (WP_124769248.1, 410 aa), EAO79_RS14285 (WP_124769377.1, 439 aa), EAO79_RS14480 (WP_124769393.1, 481 aa)
- CarA, Carbamoylphosphate synthase small subunit (COG0505; EC 6.3.5.5): EAO79_RS13895 (WP_079705931.1, 388 aa)
- CarB, Carbamoylphosphate synthase large subunit (COG0458; EC 6.3.5.5): EAO79_RS13900 (WP_124769344.1, 1096 aa)
- ArgF, Ornithine carbamoyltransferase (COG0078; EC 2.1.3.3): EAO79_RS03070 (WP_124767746.1, 273 aa), EAO79_RS15230 (WP_124769488.1, 313 aa)
- ArgG, Argininosuccinate synthase (COG0137; EC 6.3.4.5): EAO79_RS04580 (WP_079704472.1, 479 aa)
- ArgH, Argininosuccinate lyase (COG0165; EC 4.3.2.1): EAO79_RS15225 (WP_124769487.1, 476 aa)
